4-aminobenzoate biosynthesis

Organism: Oropetium thomaeum
Source: OthomaeumCyc enzyme list, placed on PMN pathways by enzyme name (computationally predicted pathway/genome database)

Reactions in order:
1. chorismate + L-glutamine => 4-amino-4-deoxychorismate + L-glutamate (EC 2.6.1.85; PABASYN-RXN)
   enzyme: 4-amino-4-deoxychorismate synthase, encoded by Oropetium_20150105_16276
2. 4-amino-4-deoxychorismate => H+ + 4-aminobenzoate + pyruvate (EC 4.1.3.38; ADCLY-RXN)
   enzyme: aminodeoxychorismate lyase, encoded by Oropetium_20150105_08755, Oropetium_20150105_19114, Oropetium_20150105_17757, Oropetium_20150105_14118

Genes (5): Oropetium_20150105_16276, Oropetium_20150105_08755, Oropetium_20150105_19114, Oropetium_20150105_17757, Oropetium_20150105_14118

Identifier: PWY-6543
Synonyms: pABA biosynthesis I; plastidial PABA biosynthesis; PABA biosynthesis in plastids; p-aminobenzoate biosynthesis I
Pathway class: 4-Aminobenzoate Biosynthesis
Linked pathways: 4-aminobenzoate -> tetrahydrofolate biosynthesis I
Evidence in the reference record: experimental

Summary (from the reference record of this pathway):
4-Aminobenzoate is an important metabolic intermediate, leading to the biosynthesis of various products such as folates, ubiquinone (in eukaryotes), and various bacterial antibiotics (e.g.. candicidin). 4-Aminobenzoate is produced from chorismate in two steps. In the first step EC 2.6.1.85, aminodeoxychorismate synthase, synthesizes 4-amino-4-deoxychorismate from chorismate and L-glutamine. The enzyme is composed from two subunit, PabA and PabB (in some organisms they are fused together into a bifunctional protein). PabA functions as a glutaminase, but only when in complex with PabB. PabB is an aminodeoxychorismate synthase that utilizes chorismate, and the nacent ammonia derived from glutamine hydrolysis by PabA, as substrates. In the absence of PabA, PabB can utilize added ammonia (at a reduced rate) to aminate chorismate and produce 4-amino-4-deoxychorismate [PMID 1637823, 2251281]. In the second step EC 4.1.3.38, aminodeoxychorismate lyase (PabC), forms the final product. The reaction involves the elimination of pyruvate from 4-amino-4-deoxychorismate with concomitant aromatization of the cyclohexadiene ring. The enzyme is classified as an α,β-lyase of the fold-type IV family, and requires pyridoxal 5'-phosphate for activity [PMID 11011151].
